Clusters of the STRING functional association network
Organism: Wallemia ichthyophaga EXF-994
Each line gives the genes, then the name.

J056_002814, J056_001935, J056_004128, J056_002952, J056_000393 -> Mannose-phosphate guanylyltransferase activity, and NAD(P)-binding domain
J056_003173, J056_003184, J056_002728, J056_002679, J056_002764, J056_002562, J056_002377, J056_001731, J056_001947, J056_001673, J056_001716, J056_001553, J056_001590, J056_001360, J056_001279, J056_000715, J056_000524, J056_000480, J056_000564, J056_004769, J056_004854, J056_004169, J056_003908, J056_003948, J056_003723, J056_003691, J056_003808, J056_001132, J056_000879, J056_003341, J056_000586, J056_004798, J056_003057, J056_003972, J056_003612, NAT10 -> Small-subunit processome
J056_003741, J056_003092, J056_002135, J056_003772, J056_003093 -> Synthesis of UDP-N-acetyl-glucosamine
J056_003173, J056_003184, J056_002728, J056_002679, J056_002764, J056_002377, J056_001731, J056_001947, J056_001716, J056_001553, J056_001590, J056_001360, J056_001279, J056_000715, J056_000524, J056_000480, J056_004769, J056_004854, J056_003908, J056_003948, J056_003723, J056_003691, J056_003808, J056_001132, J056_000879, J056_003341, J056_000586, J056_004798, J056_003057, J056_003972, NAT10 -> Small-subunit processome
J056_002368, J056_001496, J056_000994, J056_000901, J056_002053 -> Glycosyl transferase, family 1, and Glycolipid transport
J056_003184, J056_002728, J056_002679, J056_002764, J056_002377, J056_001716, J056_001553, J056_001360, J056_001279, J056_000715, J056_000524, J056_000480, J056_004769, J056_004854, J056_003908, J056_003948, J056_003723, J056_003691, J056_003808, J056_001132, J056_000879, J056_003341, J056_000586, J056_004798, J056_003057, J056_003972 -> Small-subunit processome
J056_003533, J056_002833, J056_002709, J056_002598, J056_002465, J056_001877, J056_001787, J056_001396, J056_001207, J056_001194, J056_001035, J056_001073, J056_001089, J056_001124, J056_000845, J056_000846, J056_000685, J056_000559, J056_000540, J056_004709, J056_004739, J056_002622, J056_002535, J056_004471, J056_002491, J056_004260, J056_004309, J056_004303, J056_003903, J056_003629, J056_001362, J056_001077, J056_001102, J056_000834, J056_000684, J056_003254, J056_003420, J056_003526, J056_003497, J056_004517, J056_004542, J056_004107, J056_003085, J056_003146, J056_003156, J056_003161, J056_003067, J056_002922, J056_002954, J056_002137, J056_002205, J056_002225, J056_000049, J056_000191, J056_002044, MET3 -> Sulfur compound metabolic process, and Cellular oxidant detoxification
J056_002833, J056_002709, J056_002598, J056_002465, J056_001877, J056_001194, J056_001035, J056_001089, J056_001124, J056_000845, J056_000559, J056_000540, J056_004709, J056_002622, J056_004260, J056_004309, J056_004303, J056_003903, J056_001102, J056_000834, J056_003254, J056_003420, J056_004517, J056_003085, J056_003156, J056_003161, J056_002954, J056_002205 -> Glutathione metabolism, and Cellular oxidant detoxification
J056_002709, J056_002598, J056_002465, J056_001877, J056_001194, J056_001089, J056_001124, J056_000559, J056_000540, J056_004260, J056_004303, J056_003903, J056_003161, J056_002954 -> Glutathione metabolism
J056_002709, J056_000559, J056_000540, J056_004260, J056_003903 -> Glutathione transferase activity, and Peroxiredoxin, AhpC-type
J056_003184, J056_002764, J056_000715, J056_000524, J056_004769, J056_004854, J056_003808, J056_003341, J056_004798, J056_003057, J056_003972 -> Pwp2p-containing subcomplex of 90S preribosome, and t-UTP complex
J056_002598, J056_001877, J056_001089, J056_001124, J056_004303, J056_003161, J056_002954 -> Glutathione synthesis and recycling
J056_002764, J056_000524, J056_004769, J056_004854, J056_003808 -> Pwp2p-containing subcomplex of 90S preribosome
J056_002833, J056_001035, J056_000845, J056_004309, J056_001102, J056_000834, J056_003254, J056_003420, J056_004517, J056_003085, J056_002205 -> Cellular oxidant detoxification, and DJ-1/PfpI
J056_000845, J056_001102, J056_000834, J056_003254, J056_003420 -> Antioxidant, and Peroxiredoxin, AhpC-type
J056_003533, J056_001787, J056_001396, J056_001207, J056_001073, J056_000846, J056_000685, J056_004739, J056_002535, J056_004471, J056_002491, J056_003629, J056_001362, J056_001077, J056_000684, J056_003497, J056_004542, J056_003146, J056_003067, J056_002922, J056_002137, J056_002225, J056_000049, J056_002044, MET3 -> Sulfur metabolism, and Sulfur amino acid metabolism
J056_003533, J056_001787, J056_001396, J056_001207, J056_001073, J056_000685, J056_004739, J056_002535, J056_004471, J056_002491, J056_001362, J056_004542, J056_003146, J056_002922, J056_002225, J056_000049, J056_002044, MET3 -> Sulfur metabolism, and Cysteine formation from homocysteine
J056_003533, J056_001396, J056_001207, J056_001073, J056_004739, J056_002535, J056_004471, J056_004542, J056_003146, J056_002922, J056_002225, J056_000049 -> Cysteine formation from homocysteine, and Sulfur metabolism
J056_001396, J056_001207, J056_001073, J056_004739, J056_002535, J056_002225 -> Transsulfuration, and UROD/MetE-like superfamily
J056_000846, J056_001077, J056_003497, J056_003067, J056_002137 -> S-adenosylmethionine biosynthetic process, and Zymogen
J056_001589, MRI1, J056_000622, MDE1, ADI1, J056_003305 -> Amino acid salvage, and Class II aldolase/adducin N-terminal
J056_002859, J056_001902, J056_002379, J056_001923, J056_001173, J056_001464, J056_001313, J056_001020, J056_000860, J056_002875, J056_004465, J056_004479, J056_004478, J056_004476, J056_004245, J056_003885, J056_003944, J056_003555, J056_001382, J056_001220, J056_000814, J056_000829, J056_003284, J056_002981, J056_003055, J056_003065, J056_001982, J056_002143, J056_003278, J056_003478, J056_002099, J056_002179, J056_000234 -> Fatty acid metabolic process, and Haloacid dehalogenase-like hydrolase
J056_001902, J056_001923, J056_001173, J056_001313, J056_000860, J056_002875, J056_004479, J056_004478, J056_004476, J056_003944, J056_003555, J056_001220, J056_000814, J056_000829, J056_003284, J056_002981, J056_003055, J056_003065, J056_001982, J056_002143, J056_003278, J056_002099, J056_002179, J056_000234 -> Mixed, incl. Fatty acid beta-oxidation, and Beta-oxidation of pristanoyl-CoA
J056_001902, J056_001923, J056_001313, J056_004479, J056_004476, J056_003944, J056_003555, J056_003284, J056_002981, J056_003055, J056_003065, J056_001982, J056_003278, J056_002099, J056_002179, J056_000234 -> Fatty acid beta-oxidation, and Ketone body metabolism
J056_001902, J056_004479, J056_004476, J056_003944, J056_003284, J056_002981, J056_003055, J056_003278, J056_002099, J056_002179, J056_000234 -> Fatty acid beta-oxidation, and Ketone body metabolism
J056_004479, J056_002981, J056_003278, J056_002179, J056_000234 -> Thiolase, and Beta oxidation of butanoyl-CoA to acetyl-CoA
J056_001173, J056_001220, J056_000814, J056_000829, J056_002143 -> Beta-oxidation of pristanoyl-CoA, and Biosynthesis of maresins
J056_001464, J056_001020, J056_004245, J056_001382, J056_003478 -> Fatty acid biosynthesis, and Acyl-CoA dehydrogenase, conserved site
J056_002611, J056_002572, J056_002559, J056_002351, J056_001178, J056_001179, J056_001323, J056_000871, J056_000930, J056_000782, J056_000508, J056_000614, J056_004664, J056_004725, J056_004781, J056_004801, J056_004584, J056_004264, J056_003983, J056_001482, J056_004059, J056_004006, J056_001597, J056_003686, J056_003424, J056_002067, J056_002187, J056_000206, J056_000253, J056_000057 -> Mixed, incl. Aldehyde dehydrogenase family, and Zinc-binding dehydrogenase
J056_002572, J056_002559, J056_001178, J056_000871, J056_000930, J056_000782, J056_000614, J056_004725, J056_004801, J056_001482, J056_001597, J056_003686, J056_003424, J056_002067, J056_002187, J056_000206, J056_000253, J056_000057 -> beta-Alanine metabolism, and Alcohol dehydrogenase (NAD+) activity
J056_002572, J056_002559, J056_004725, J056_002067, J056_000206 -> Abacavir ADME, and Thiamine pyrophosphate enzyme, TPP-binding
J056_000871, J056_000930, J056_000614, J056_001597, J056_003686 -> Glutamate metabolic process, and Alanine catabolic process
J056_002351, J056_000508, J056_004264, J056_003983, J056_004006 -> Fumarylacetoacetase-like, C-terminal, and Aldehyde dehydrogenase (NAD+) activity
J056_002593, J056_000980, J056_000574, J056_004700, J056_004400, J056_004114, J056_003921, J056_002898, J056_002055, J056_000038 -> Lactate metabolic process, and Lactone metabolic process
J056_000574, J056_004400, J056_003921, J056_002898, J056_000038 -> Lactate metabolic process
J056_001716, J056_001553, J056_001279, J056_000480, J056_003948, J056_003723, J056_003691, J056_001132 -> Preribosome, small subunit precursor, and Suppressor of forked
J056_003226, J056_003227, J056_002796, J056_002472, J056_002423, J056_002416, J056_002324, J056_001484, J056_000766, J056_000444, J056_000454, J056_000455, J056_000580, J056_004706, J056_004862, J056_002506, J056_004249, J056_004314, J056_003595, J056_003604, J056_003684, J056_003778, J056_001022, J056_003487, J056_004738, J056_004427, J056_004472, J056_003817, J056_001983, J056_002227, J056_000088, J056_000066 -> Mixed, incl. Short-chain dehydrogenase/reductase SDR, and Gfo/Idh/MocA-like oxidoreductase, N-terminal
J056_002796, J056_002472, J056_000766, J056_000444, J056_000454, J056_000455, J056_000580, J056_004706, J056_004249, J056_003595, J056_003604, J056_003684, J056_003778, J056_001022, J056_003487, J056_004738, J056_004427, J056_004472, J056_001983, J056_002227 -> Mixed, incl. Gfo/Idh/MocA-like oxidoreductase, N-terminal, and Sorbitol dehydrogenase-like
J056_002472, J056_000766, J056_000444, J056_000454, J056_000455, J056_000580, J056_004249, J056_003595, J056_003604, J056_003684, J056_001022, J056_004738, J056_004427, J056_004472, J056_002227 -> Mixed, incl. Sorbitol dehydrogenase-like, and Gfo/Idh/MocA-like oxidoreductase, N-terminal
J056_002472, J056_000766, J056_000454, J056_004249, J056_003684, J056_002227 -> Sorbitol dehydrogenase-like, and Short-chain dehydrogenase/reductase, conserved site
